# Nucleotide excision repair - Guptibacillus hwajinpoensis
KEGG pathway phj03420
Organism: Guptibacillus hwajinpoensis (Prokaryotes > Bacteria > Bacilli > Guptibacillus)
Projected from a reference pathway through KEGG orthologs, so not all of it need apply to this organism.
Class: Genetic Information Processing > Replication and repair

Nucleotide excision repair (NER) is a mechanism to recognize and repair bulky DNA damage caused by compounds, environmental carcinogens, and exposure to UV-light. In humans hereditary defects in the NER pathway are linked to at least three diseases: xeroderma pigmentosum (XP), Cockayne syndrome (CS), and trichothiodystrophy (TTD). The repair of damaged DNA involves at least 30 polypeptides within two different sub-pathways of NER known as transcription-coupled repair (TCR-NER) and global genome repair (GGR-NER). TCR refers to the expedited repair of lesions located in the actively transcribed strand of genes by RNA polymerase II (RNAP II). In GGR-NER the first step of damage recognition involves XPC-hHR23B complex together with XPE complex (in prokaryotes, uvrAB complex). The following steps of GGR-NER and TCR-NER are similar.

## Genes
* uvrA (LC071_08245): excinuclease ABC subunit UvrA [K03701]
* uvrB (LC071_08250): excinuclease ABC subunit UvrB [K03702]
* uvrC (LC071_05280): excinuclease ABC subunit UvrC [K03703]
* LC071_06200: UvrD-helicase domain-containing protein [K03657; EC 5.6.2.4]
* pcrA (LC071_13585): DNA helicase PcrA [K03657; EC 5.6.2.4]
* LC071_14100: AAA family ATPase [K03657; EC 5.6.2.4]
* ligA (LC071_13590): NAD-dependent DNA ligase LigA [K01972; EC 6.5.1.2]
* LC071_01550: ATP-dependent DNA helicase [K10844; EC 5.6.2.3]
